Organism: Solanum tuberosum
Source: MapMan bin assignment (Mercator4 v7, UniTato)

Genes assigned to this bin (10):
Soltu.DM.04G018410, Soltu.DM.04G018450, Soltu.DM.04G018480, Soltu.DM.04G018490, Soltu.DM.04G020920, Soltu.DM.04G020960, Soltu.DM.04G021020, Soltu.DM.08G019530, Soltu.DM.08G019590, Soltu.DM.10G029910

MapMan bin: 27 > 11 > 2 > 3
Identifier: 27.11.2.3
Parent bin: Multi-process regulation > UPR (Unfolded Protein Response) signalling > S1P/S2P-bZIP17/28 pathway
